DTDP-L-rhamnose biosynthesis in Streptococcus sanguinis SK36

Class: Carbohydrate biosynthesis. Proteins placed by automatic annotation (unreviewed entries).

Other members. Genes: rmlD (SSA_0858, A3CM79)
